Organism: Micromonospora endolithica. Proteins placed by automatic annotation (unreviewed entries).

Sub-pathway: IMP from hypoxanthine
Step 1 of 1: hypoxanthine phosphoribosyltransferase (EC 2.4.2.8). Genes: hpt (D7223_22105, A0A3A9Z2Q2)
  GMP + diphosphate = guanine + 5-phospho-alpha-D-ribose 1-diphosphate [RHEA:25424]
  IMP + diphosphate = hypoxanthine + 5-phospho-alpha-D-ribose 1-diphosphate [RHEA:17973]

Pathway: IMP biosynthesis via salvage pathway (purine metabolism) in Micromonospora endolithica.
